Pathway: Porphyrin metabolism - Pseudomonas sediminis
KEGG pathway psej00860
Organism: Pseudomonas sediminis (Prokaryotes > Bacteria > other Gammaproteobacteria > Pseudomonas)
Projected from a reference pathway through KEGG orthologs, so not all of it need apply to this organism.
Class: Metabolism > Metabolism of cofactors and vitamins

Heme biosynthesis, plants and bacteria, glutamate => heme (module M00121, complete in this genome)
1. L-Glutamate => L-Glutamyl-tRNA(Glu). tRNA(Glu) + L-Glutamate + ATP <=> L-Glutamyl-tRNA(Glu) + Diphosphate + AMP (R05578, EC 6.1.1.17). Catalysed by glutamyl-tRNA synthetase: HNQ25_14865.
2. L-Glutamyl-tRNA(Glu) => (S)-4-Amino-5-oxopentanoate. L-Glutamyl-tRNA(Glu) + NADPH + H+ <=> (S)-4-Amino-5-oxopentanoate + tRNA(Glu) + NADP+ (R04109, EC 1.2.1.70). Catalysed by glutamyl-tRNA reductase: HNQ25_19125.
3. (S)-4-Amino-5-oxopentanoate => 5-Aminolevulinate. 5-Aminolevulinate <=> (S)-4-Amino-5-oxopentanoate (R02272, EC 5.4.3.8). Catalysed by glutamate-1-semialdehyde 2,1-aminomutase: HNQ25_02050, hemL (HNQ25_05745).
4. 5-Aminolevulinate => Porphobilinogen. 2 5-Aminolevulinate <=> Porphobilinogen + 2 H2O (R00036, EC 4.2.1.24). Catalysed by porphobilinogen synthase: hemB (HNQ25_22880).
5. Porphobilinogen => Hydroxymethylbilane. 4 Porphobilinogen + H2O <=> Hydroxymethylbilane + 4 Ammonia (R00084, EC 2.5.1.61). Catalysed by hydroxymethylbilane synthase: hemC (HNQ25_22975).
6. Hydroxymethylbilane => Uroporphyrinogen III. Hydroxymethylbilane <=> Uroporphyrinogen III + H2O (R03165, EC 4.2.1.75). Catalysed by uroporphyrinogen-III synthase: HNQ25_22970.
7. Uroporphyrinogen III => Coproporphyrinogen III. Uroporphyrinogen III <=> Coproporphyrinogen III + 4 CO2 (R03197, EC 4.1.1.37). Catalysed by uroporphyrinogen decarboxylase: hemE (HNQ25_21735).
8. Coproporphyrinogen III => Protoporphyrinogen IX. Coproporphyrinogen III + Oxygen <=> Protoporphyrinogen IX + 2 CO2 + 2 H2O (R03220, EC 1.3.3.3). Catalysed by coproporphyrinogen III oxidase: hemF (HNQ25_01150). Alternatively: Coproporphyrinogen III + 2 S-Adenosyl-L-methionine <=> Protoporphyrinogen IX + 2 CO2 + 2 L-Methionine + 2 5'-Deoxyadenosine (R06895, EC 1.3.98.3). Catalysed by oxygen-independent coproporphyrinogen III oxidase: hemN (HNQ25_14210).
9. Protoporphyrinogen IX => Protoporphyrin. Protoporphyrinogen IX + 3 Acceptor <=> Protoporphyrin + 3 Reduced acceptor (R12605, EC 1.3.99.-). Catalysed by protoporphyrinogen IX oxidase: hemJ (HNQ25_04740), HNQ25_12935.
10. Protoporphyrin => Heme. Protoporphyrin + Fe2+ <=> Heme + 2 H+ (R00310, EC 4.98.1.1). Catalysed by protoporphyrin/coproporphyrin ferrochelatase: hemH (HNQ25_19030).

Cobalamin biosynthesis, cobyrinate a,c-diamide => cobalamin (module M00122, complete in this genome)
1. Cob(II)yrinate a,c diamide => Adenosyl cobyrinate a,c diamide. 2 ATP + 2 Cob(II)yrinate a,c diamide + [Reduced NADPH---hemoprotein reductase] <=> 2 Triphosphate + 2 Adenosyl cobyrinate a,c diamide + [Oxidized NADPH---hemoprotein reductase] (R12184, EC 2.5.1.17). Catalysed by cob(I)alamin adenosyltransferase: HNQ25_19570; cob(I)alamin adenosyltransferase: cobO (HNQ25_15580).
2. Adenosyl cobyrinate a,c diamide => Adenosyl cobyrinate hexaamide. Adenosyl cobyrinate a,c diamide + 4 L-Glutamine + 4 ATP + 4 H2O <=> Adenosyl cobyrinate hexaamide + 4 L-Glutamate + 4 Orthophosphate + 4 ADP (R05225, EC 6.3.5.10). Catalysed by adenosylcobyric acid synthase: HNQ25_15555.
3. Adenosyl cobyrinate hexaamide => Adenosyl cobinamide. ATP + Adenosyl cobyrinate hexaamide + (R)-1-Aminopropan-2-ol <=> ADP + Orthophosphate + Adenosyl cobinamide (R07302, EC 6.3.1.10). Catalysed by cobalamin biosynthesis protein CobC: HNQ25_15560; adenosylcobinamide-phosphate synthase: HNQ25_15565.
4. Adenosyl cobinamide => Adenosyl cobinamide phosphate. Adenosyl cobinamide + ATP <=> Adenosyl cobinamide phosphate + ADP (R05221, EC 2.7.1.156). Catalysed by adenosylcobinamide kinase / adenosylcobinamide-phosphate guanylyltransferase: cobU (HNQ25_15550). Alternatively: Adenosyl cobinamide + GTP <=> Adenosyl cobinamide phosphate + GDP (R06558, EC 2.7.1.156). Catalysed by adenosylcobinamide kinase / adenosylcobinamide-phosphate guanylyltransferase: cobU.
- Alternative to steps 3-4: Adenosyl cobyrinate hexaamide => Adenosyl cobinamide phosphate. Adenosyl cobyrinate hexaamide + D-1-Aminopropan-2-ol O-phosphate + ATP <=> Adenosyl cobinamide phosphate + ADP + Orthophosphate (R06529, EC 6.3.1.10). Catalysed by cobalamin biosynthesis protein CobC: HNQ25_15560; adenosylcobinamide-phosphate synthase: HNQ25_15565.
5. Adenosyl cobinamide phosphate => Adenosine-GDP-cobinamide. Adenosyl cobinamide phosphate + GTP <=> Adenosine-GDP-cobinamide + Diphosphate (R05222, EC 2.7.7.62). Catalysed by adenosylcobinamide kinase / adenosylcobinamide-phosphate guanylyltransferase: cobU.
6. New starting compound: Dimethylbenzimidazole => N1-(5-Phospho-alpha-D-ribosyl)-5,6-dimethylbenzimidazole. Nicotinate D-ribonucleotide + Dimethylbenzimidazole <=> Nicotinate + N1-(5-Phospho-alpha-D-ribosyl)-5,6-dimethylbenzimidazole + H+ (R04148, EC 2.4.2.21). Catalysed by nicotinate-nucleotide--dimethylbenzimidazole phosphoribosyltransferase: cobT (HNQ25_15545).
7. N1-(5-Phospho-alpha-D-ribosyl)-5,6-dimethylbenzimidazole => alpha-Ribazole. N1-(5-Phospho-alpha-D-ribosyl)-5,6-dimethylbenzimidazole + H2O <=> alpha-Ribazole + Orthophosphate (R04594, EC 3.1.3.73). Catalysed by alpha-ribazole phosphatase: HNQ25_15540.
8. Adenosine-GDP-cobinamide + alpha-Ribazole => Cobamide coenzyme. Cobamide coenzyme + GMP <=> Adenosine-GDP-cobinamide + alpha-Ribazole (R05223, EC 2.7.8.26). Catalysed by adenosylcobinamide-GDP ribazoletransferase: HNQ25_15535.

Siroheme biosynthesis, glutamyl-tRNA => siroheme (module M00846, complete in this genome)
1. L-Glutamyl-tRNA(Glu) => (S)-4-Amino-5-oxopentanoate. Reaction R04109 (HNQ25_19125), as in step 2 of module M00121.
2. (S)-4-Amino-5-oxopentanoate => 5-Aminolevulinate. Reaction R02272 (HNQ25_02050, hemL), as in step 3 of module M00121.
3. 5-Aminolevulinate => Porphobilinogen. Reaction R00036 (hemB), as in step 4 of module M00121.
4. Porphobilinogen => Hydroxymethylbilane. Reaction R00084 (hemC), as in step 5 of module M00121.
5. Hydroxymethylbilane => Uroporphyrinogen III. Reaction R03165 (HNQ25_22970), as in step 6 of module M00121.
6. Uroporphyrinogen III => Precorrin 2. 2 S-Adenosyl-L-methionine + Uroporphyrinogen III <=> 2 S-Adenosyl-L-homocysteine + Precorrin 2 (R03194, EC 2.1.1.107). Catalysed by uroporphyrin-III C-methyltransferase / precorrin-2 dehydrogenase / sirohydrochlorin ferrochelatase: cobA (HNQ25_13410); uroporphyrin-III C-methyltransferase: cobA (HNQ25_12485); uroporphyrin-III C-methyltransferase: HNQ25_22965.
7. Precorrin 2 => Sirohydrochlorin. Precorrin 2 + NAD+ <=> Sirohydrochlorin + NADH + H+ (R03947, EC 1.3.1.76). Catalysed by uroporphyrin-III C-methyltransferase / precorrin-2 dehydrogenase / sirohydrochlorin ferrochelatase: cobA.
8. Sirohydrochlorin => Siroheme. Siroheme + 2 H+ <=> Fe2+ + Sirohydrochlorin (R02864, EC 4.99.1.4). Catalysed by uroporphyrin-III C-methyltransferase / precorrin-2 dehydrogenase / sirohydrochlorin ferrochelatase: cobA.

Cobalamin biosynthesis, aerobic, uroporphyrinogen III => precorrin 2 => cobyrinate a,c-diamide (module M00925, partly present)
1. Uroporphyrinogen III => Precorrin 2. Reaction R03194 (cobA, HNQ25_22965), as in step 6 of module M00846.
2. Precorrin 2 => Precorrin 3A. S-Adenosyl-L-methionine + Precorrin 2 <=> S-Adenosyl-L-homocysteine + Precorrin 3A + H+ (R03948, EC 2.1.1.130). Catalysed by precorrin-2/cobalt-factor-2 C20-methyltransferase: HNQ25_01780.
3. Precorrin 3A => Precorrin 3B. Precorrin 3A + Oxygen + NADH + H+ <=> Precorrin 3B + NAD+ + H2O (R05217, EC 1.14.13.83). Catalysed by precorrin-3B synthase: cobG (HNQ25_01790).
4. Precorrin 3B => Precorrin 4. S-Adenosyl-L-methionine + Precorrin 3B <=> S-Adenosyl-L-homocysteine + Precorrin 4 (R05180, EC 2.1.1.131). Catalysed by cobalt-precorrin 5A hydrolase / cobalt-factor III methyltransferase / precorrin-3B C17-methyltransferase: cobJ (HNQ25_01775).
5. Precorrin 4 => Precorrin 5. S-Adenosyl-L-methionine + Precorrin 4 <=> S-Adenosyl-L-homocysteine + Precorrin 5 (R05181, EC 2.1.1.133). Catalysed by precorrin-4/cobalt-precorrin-4 C11-methyltransferase: cobM (HNQ25_01665).
6. Precorrin 5 => Precorrin 6X. Precorrin 6X + Acetate + S-Adenosyl-L-homocysteine <=> Precorrin 5 + S-Adenosyl-L-methionine + H2O (R05219, EC 2.1.1.152). Catalysed by precorrin-6A synthase: HNQ25_01695.
7. Precorrin 6X => Precorrin 6Y. Precorrin 6Y + NADP+ <=> Precorrin 6X + NADPH + H+ (R05150, EC 1.3.1.54). Catalysed by precorrin-6A/cobalt-precorrin-6A reductase: HNQ25_01800.
8. Precorrin 6Y => Precorrin 8X. 2 S-Adenosyl-L-methionine + Precorrin 6Y <=> 2 S-Adenosyl-L-homocysteine + Precorrin 8X + CO2 (R05149, EC 2.1.1.132). Catalysed by precorrin-6B C5,15-methyltransferase / cobalt-precorrin-6B C5,C15-methyltransferase: cbiE (HNQ25_01795).
9. Precorrin 8X <=> Hydrogenobyrinate (R05177, EC 5.4.99.61). Catalysed by precorrin-8X/cobalt-precorrin-8 methylmutase: HNQ25_01785.
10. Hydrogenobyrinate => Hydrogenobyrinate a,c diamide. Hydrogenobyrinate + 2 L-Glutamine + 2 ATP + 2 H2O <=> Hydrogenobyrinate a,c diamide + 2 Orthophosphate + 2 L-Glutamate + 2 ADP (R05224, EC 6.3.5.9). Catalysed by cobyrinic acid a,c-diamide synthase: HNQ25_15575.
11. Hydrogenobyrinate a,c diamide => Cob(II)yrinate a,c diamide. Hydrogenobyrinate a,c diamide + Cobalt ion + ATP + H2O <=> Cob(II)yrinate a,c diamide + Orthophosphate + ADP + H+ (R05227, EC 6.6.1.2). Catalysed by cobaltochelatase CobN: cobN (HNQ25_01680).

Cobalamin biosynthesis, anaerobic, uroporphyrinogen III => sirohydrochlorin => cobyrinate a,c-diamide (module M00924, partly present)
1. Uroporphyrinogen III => Precorrin 2. Reaction R03194 (cobA, HNQ25_22965), as in step 6 of module M00846.
2. Precorrin 2 => Sirohydrochlorin. Reaction R03947 (cobA), as in step 7 of module M00846.
3. Sirohydrochlorin => Cobalt-sirohydrochlorin. Reaction R05807. No gene is listed for this step.
4. Cobalt-sirohydrochlorin => Cobalt-factor III. Cobalt-sirohydrochlorin + S-Adenosyl-L-methionine <=> Cobalt-factor III + S-Adenosyl-L-homocysteine (R05808, EC 2.1.1.151). Catalysed by precorrin-2/cobalt-factor-2 C20-methyltransferase: HNQ25_01780.
5. Cobalt-factor III => Cobalt-precorrin 4. S-Adenosyl-L-methionine + Cobalt-factor III + Reduced acceptor <=> S-Adenosyl-L-homocysteine + Cobalt-precorrin 4 + Acceptor (R11580, EC 2.1.1.272). Catalysed by cobalt-precorrin 5A hydrolase / cobalt-factor III methyltransferase / precorrin-3B C17-methyltransferase: cobJ.
6. Cobalt-precorrin 4 => Cobalt-precorrin 5A. Cobalt-precorrin 4 + S-Adenosyl-L-methionine <=> Cobalt-precorrin 5A + S-Adenosyl-L-homocysteine (R05810, EC 2.1.1.271). Catalysed by precorrin-4/cobalt-precorrin-4 C11-methyltransferase: cobM.
7. Cobalt-precorrin 5A => Cobalt-precorrin 5B. Cobalt-precorrin 5A + H2O <=> Cobalt-precorrin 5B + Acetaldehyde (R07772, EC 3.7.1.12). Catalysed by cobalt-precorrin 5A hydrolase: HNQ25_01670; cobalt-precorrin 5A hydrolase / cobalt-factor III methyltransferase / precorrin-3B C17-methyltransferase: cobJ.
8. Cobalt-precorrin 5B => Cobalt-precorrin 6. Reaction R07773. No gene is listed for this step.
9. Cobalt-precorrin 6 => Cobalt-dihydro-precorrin 6. Cobalt-precorrin 6 + NADH + H+ <=> Cobalt-dihydro-precorrin 6 + NAD+ (R05812, EC 1.3.1.106). Catalysed by precorrin-6A/cobalt-precorrin-6A reductase: HNQ25_01800.
10. Cobalt-dihydro-precorrin 6 => Cobalt-precorrin 7. Cobalt-dihydro-precorrin 6 + S-Adenosyl-L-methionine <=> Cobalt-precorrin 7 + S-Adenosyl-L-homocysteine + CO2 (R07774, EC 2.1.1.196). Catalysed by precorrin-6B C5,15-methyltransferase / cobalt-precorrin-6B C5,C15-methyltransferase: cbiE.
11. Cobalt-precorrin 7 => Cobalt-precorrin 8. Cobalt-precorrin 7 + S-Adenosyl-L-methionine <=> Cobalt-precorrin 8 + S-Adenosyl-L-homocysteine (R07775, EC 2.1.1.289). Catalysed by precorrin-6B C5,15-methyltransferase / cobalt-precorrin-6B C5,C15-methyltransferase: cbiE.
12. Cobalt-precorrin 8 <=> Cobyrinate (R05814, EC 5.4.99.60). Catalysed by precorrin-8X/cobalt-precorrin-8 methylmutase: HNQ25_01785.
13. Cobyrinate => Cob(II)yrinate a,c diamide. Cobyrinate + 2 L-Glutamine + 2 ATP + 2 H2O <=> Cob(II)yrinate a,c diamide + 2 L-Glutamate + 2 ADP + 2 Orthophosphate (R05815, EC 6.3.5.11). Catalysed by cobyrinic acid a,c-diamide synthase: HNQ25_15575.

Further reactions
- Coproporphyrin III => Fe-coproporphyrin III. Fe-coproporphyrin III + 2 H+ <=> Coproporphyrin III + Fe2+ (R11329, EC 4.99.1.9). Catalysed by protoporphyrin/coproporphyrin ferrochelatase: hemH.
- Cob(I)yrinate a,c diamide => Adenosyl cobyrinate a,c diamide. Cob(I)yrinate a,c diamide + ATP <=> Adenosyl cobyrinate a,c diamide + Triphosphate (R05220, EC 2.5.1.17). Catalysed by cob(I)alamin adenosyltransferase: HNQ25_19570; cob(I)alamin adenosyltransferase: cobO.
- Uroporphyrinogen I => Coproporphyrinogen I. Uroporphyrinogen I <=> Coproporphyrinogen I + 4 CO2 (R04972, EC 4.1.1.37). Catalysed by uroporphyrinogen decarboxylase: hemE.
- Protoporphyrin => Magnesium protoporphyrin. ATP + Protoporphyrin + Magnesium cation + H2O <=> ADP + Orthophosphate + Magnesium protoporphyrin + 2 H+ (R03877, EC 6.6.1.1). Catalysed by magnesium chelatase subunit I: HNQ25_01685.
- Fe2+ => Fe3+. Oxygen + 4 Fe2+ + 4 H+ <=> 4 Fe3+ + 2 H2O (R00078, EC 1.16.3.1). Catalysed by bacterioferritin: bfr (HNQ25_05050), bfr (HNQ25_07895).
- Heme => Heme O. Heme + H2O + trans,trans-Farnesyl diphosphate <=> Heme O + Diphosphate (R07411, EC 2.5.1.141). Catalysed by heme o synthase: HNQ25_00810, cyoE (HNQ25_16835).
- Heme O => Heme A. Heme O + H2O + 2 Acceptor <=> Heme A + 2 Reduced acceptor (R07412, EC 1.17.99.9). Catalysed by heme a synthase: HNQ25_00815.
- Heme => Biliverdin-IX-delta + Fe2+. Heme + 3 Reduced acceptor + 3 Oxygen <=> Biliverdin-IX-delta + CO + Fe2+ + 3 Acceptor + 3 H2O (R11816, EC 1.14.99.58). Catalysed by heme oxygenase (biliverdin-IX-beta and delta-forming): HNQ25_06295.
- Heme => Biliverdin-IX-beta + Fe2+. Heme + 3 Reduced acceptor + 3 Oxygen <=> Biliverdin-IX-beta + CO + Fe2+ + 3 Acceptor + 3 H2O (R11817, EC 1.14.99.58). Catalysed by heme oxygenase (biliverdin-IX-beta and delta-forming): HNQ25_06295.
- Cob(I)alamin => Cobamide coenzyme. ATP + Cob(I)alamin <=> Triphosphate + Cobamide coenzyme (R01492, EC 2.5.1.17). Catalysed by cob(I)alamin adenosyltransferase: HNQ25_19570; cob(I)alamin adenosyltransferase: cobO.
- Cobinamide => Adenosyl cobinamide. ATP + Cobinamide <=> Triphosphate + Adenosyl cobinamide (R07268, EC 2.5.1.17). Catalysed by cob(I)alamin adenosyltransferase: HNQ25_19570; cob(I)alamin adenosyltransferase: cobO.

Modules complete in this genome
- Heme biosynthesis, plants and bacteria, glutamate => heme (M00121)
- Cobalamin biosynthesis, cobyrinate a,c-diamide => cobalamin (M00122)
- Siroheme biosynthesis, glutamyl-tRNA => siroheme (M00846)
